Purine nucleoside salvage in Proteiniclasticum ruminis

Class: Purine metabolism. Proteins placed by automatic annotation (unreviewed entries).

Member: purine-nucleoside phosphorylase (EC 2.4.2.1). Genes: SAMN04488695_101397 (A0A1I4Y4N6)
  a purine 2'-deoxy-D-ribonucleoside + phosphate = a purine nucleobase + 2-deoxy-alpha-D-ribose 1-phosphate [RHEA:36431]
